Organism: Populus trichocarpa
Source: MapMan bin assignment (PLAZA 5.0)

Genes assigned to this bin (1):
- LOC7485629 (uncharacterized LOC7485629)

MapMan bin: RNA processing > RNA modification > pseudouridylation > tRNA pseudouridine synthase (Pus10)
Identifier: 16.5.3.5
Parent bin: RNA processing > RNA modification > pseudouridylation
